A KEGG organism pathway
Organism: Bacillus sp. Y1 (Prokaryotes > Bacteria > Bacilli > Bacillus)
Projected from a reference pathway through KEGG orthologs, so not all of it need apply to this organism.

Genes
  DOE78_04515: exonuclease [K02342; EC 2.7.7.7]
  DOE78_06855: 3'-5' exonuclease [K02342; EC 2.7.7.7]
  DOE78_23555: 3'-5' exonuclease [K02342; EC 2.7.7.7]
  DOE78_18505: DNA polymerase III subunit alpha [K02337; EC 2.7.7.7]
  polC (DOE78_08365): PolC-type DNA polymerase III [K03763; EC 2.7.7.7]
  DOE78_00135: DNA polymerase III subunit gamma/tau [K02343; EC 2.7.7.7]
  DOE78_00210: DNA polymerase III subunit delta' [K02341; EC 2.7.7.7]
  DOE78_17530: DNA polymerase III subunit delta [K02340; EC 2.7.7.7]
  DOE78_00010: DNA polymerase III subunit beta [K02338; EC 2.7.7.7]
  DOE78_11535: DNA helicase [K02314; EC 5.6.2.3]
  DOE78_24605: replicative DNA helicase [K02314; EC 5.6.2.3]
  DOE78_23500: single-stranded DNA-binding protein [K03111]
  DOE78_24630: single-stranded DNA-binding protein [K03111]
  DOE78_15720: hypothetical protein [K03469; EC 3.1.26.4]
  rnhA (DOE78_15725): ribonuclease HI [K03469; EC 3.1.26.4]
  DOE78_08090: ribonuclease HII [K03470; EC 3.1.26.4]
  DOE78_18295: ribonuclease HIII [K03471; EC 3.1.26.4]
  DOE78_18415: DNA polymerase I [K02335; EC 2.7.7.7]
  ligA (DOE78_01915): DNA ligase [K01972; EC 6.5.1.2]

This pathway is DNA replication - Bacillus sp. Y1.
KEGG pathway bacq03030
Class: Genetic Information Processing > Replication and repair
